L-histidine biosynthesis in Hoylesella saccharolytica F0055

Class: Amino-acid biosynthesis. Proteins placed by automatic annotation (unreviewed entries).

Sub-pathway: L-histidine from 5-phospho-alpha-D-ribose 1-diphosphate
Step 1 of 9: ATP phosphoribosyltransferase (EC 2.4.2.17). Genes: hisG (HMPREF9151_01112, L1NCP1)
  1-(5-phospho-beta-D-ribosyl)-ATP + diphosphate = 5-phospho-alpha-D-ribose 1-diphosphate + ATP [RHEA:18473]
Step 3 of 9: phosphoribosyl-AMP cyclohydrolase (EC 3.5.4.19); phosphoribosyl-ATP diphosphatase (EC 3.6.1.31). Genes: hisI (HMPREF9151_00332, L1NK06)
  1-(5-phospho-beta-D-ribosyl)-5'-AMP + H2O = 1-(5-phospho-beta-D-ribosyl)-5-[(5-phospho-beta-D-ribosylamino)methylideneamino]imidazole-4-carboxamide [RHEA:20049]
  1-(5-phospho-beta-D-ribosyl)-ATP + H2O = 1-(5-phospho-beta-D-ribosyl)-5'-AMP + diphosphate + H(+) [RHEA:22828]
Step 4 of 9: 1-(5-phosphoribosyl)-5-[(5-phosphoribosylamino)methylideneamino]imidazole-4-carboxamide isomerase (EC 5.3.1.16). Genes: hisA (HMPREF9151_00334, L1NJ17)
  1-(5-phospho-beta-D-ribosyl)-5-[(5-phospho-beta-D-ribosylamino)methylideneamino]imidazole-4-carboxamide = 5-[(5-phospho-1-deoxy-D-ribulos-1-ylimino)methylamino]-1-(5-phospho-beta-D-ribosyl)imidazole-4-carboxamide [RHEA:15469]
Step 5 of 9: imidazole glycerol-phosphate synthase (EC 4.3.2.10). Genes: hisF (HMPREF9151_00333, L1NJG0)
  5-[(5-phospho-1-deoxy-D-ribulos-1-ylimino)methylamino]-1-(5-phospho-beta-D-ribosyl)imidazole-4-carboxamide + L-glutamine = D-erythro-1-(imidazol-4-yl)glycerol 3-phosphate + 5-amino-1-(5-phospho-beta-D-ribosyl)imidazole-4-carboxamide + L-glutamate + H(+) [RHEA:24793]
Step 5 of 9: imidazole glycerol-phosphate synthase (EC 4.3.2.10); glutaminase (EC 3.5.1.2). Genes: hisH (HMPREF9151_00335, L1NJT3)
  5-[(5-phospho-1-deoxy-D-ribulos-1-ylimino)methylamino]-1-(5-phospho-beta-D-ribosyl)imidazole-4-carboxamide + L-glutamine = D-erythro-1-(imidazol-4-yl)glycerol 3-phosphate + 5-amino-1-(5-phospho-beta-D-ribosyl)imidazole-4-carboxamide + L-glutamate + H(+) [RHEA:24793]
  L-glutamine + H2O = L-glutamate + NH4(+) [RHEA:15889]
Step 6 of 9: imidazoleglycerol-phosphate dehydratase (EC 4.2.1.19); histidinol-phosphatase (EC 3.1.3.15). Genes: hisB (HMPREF9151_01685, L1N8A3)
  D-erythro-1-(imidazol-4-yl)glycerol 3-phosphate = 3-(imidazol-4-yl)-2-oxopropyl phosphate + H2O [RHEA:11040]
  L-histidinol phosphate + H2O = L-histidinol + phosphate [RHEA:14465]
Step 7 of 9: histidinol-phosphate transaminase (EC 2.6.1.9). Genes: hisC (HMPREF9151_01110, L1NCR7)
  L-histidinol phosphate + 2-oxoglutarate = 3-(imidazol-4-yl)-2-oxopropyl phosphate + L-glutamate [RHEA:23744]
Step 9 of 9: histidinol dehydrogenase (EC 1.1.1.23). Genes: hisD (HMPREF9151_01111, L1ND44)
  L-histidinol + 2 NAD(+) + H2O = L-histidine + 2 NADH + 3 H(+) [RHEA:20641]
